Flagellar assembly - Flavihumibacter rivuli
KEGG pathway flv02040
Organism: Flavihumibacter rivuli (Prokaryotes > Bacteria > Bacteroidota > Flavihumibacter)
Projected from a reference pathway through KEGG orthologs, so not all of it need apply to this organism.
Only part of this genome's gene assignments is listed here.
Class: Cellular Processes > Cell motility

Genes:
  rpoN (KJS94_15440): RNA polymerase sigma-54 factor [K03092]
